Organism: Mus musculus (translated from human by orthology)

Regulation collected from pathway and interaction resources:
- Mark3 (MAP/microtubule affinity-regulating kinase 3) acts on [this gene product] [HPRD, PhosphoPoint, SPIKE; PMID 16169070, 17145710]
- Atm (Serine-protein kinase ATM) acts on [this gene product] [SPIKE; PMID 17525332]
- Binding partners, no direction known: Snw1 [HINT, HuRI; PMID 33961781]

Target: Saal1
Identifier: Q9D2C2
Protein name: Protein SAAL1